# Nutrient uptake > nitrogen assimilation > glutamate deamination

Organism: Avicennia marina
Source: MapMan bin assignment (PLAZA 5.0)

Nutrient uptake > nitrogen assimilation > glutamate deamination > glutamate dehydrogenase (4):
- MSTRG.149
- MSTRG.19933
- MSTRG.27233
- MSTRG.22605

Identifier: 25.1.5
Parent bin: Nutrient uptake > nitrogen assimilation
Child terms with annotated genes: Nutrient uptake > nitrogen assimilation > glutamate deamination > glutamate dehydrogenase (4)
